DNA damage response > interstrand crosslink (ICL) repair
Oryza sativa ssp. japonica, MapMan bin assignment (PLAZA 5.0)

Identifier: 14.8
Parent bin: DNA damage response
Child terms with annotated genes: DNA damage response > interstrand crosslink (ICL) repair > repair factor (SNM) (1); DNA damage response > interstrand crosslink (ICL) repair > dsDNA helicase (FANCJ) (1)

DNA damage response > interstrand crosslink (ICL) repair > repair factor (SNM) (1):
- LOC4335730 (DNA cross-link repair protein SNM1)

DNA damage response > interstrand crosslink (ICL) repair > dsDNA helicase (FANCJ) (1):
- LOC4347791 (DNA mismatch repair protein MLH3)
